One subsystem of EMBL GEMs Flavobacterium granuli DSM 19729, a genome-scale metabolic model of Flavobacterium granuli DSM 19729: 11 reactions and 6 genes.
The model file names no subsystems; reactions are grouped by the subsystem or pathway that their identifiers have in BiGG, VMH, KEGG or MetaCyc, so a group may be only a fragment of its pathway.

1. Arginase, EC 3.5.3.1
   L-Arginine + H2O => Urea + L Ornithine  (cytosol)
   Genes: WP_072942101.1

2. Ornithine carbamoyltransferase, EC 2.1.3.3
   Carbamoyl phosphate + L Ornithine <=> L-Citrulline + H+ + Phosphate  (cytosol)

3. Dihydroxy acid dehydratase  2 3 dihydroxy 3 methylpentanoate
   (R)-2,3-Dihydroxy-3-methylpentanoate => H2O + R 2 Oxo 3 methylpentanoate  (cytosol)

4. Isoleucine dehydrogenase, EC 1.4.1.20, 1.4.1.9
   H2O + L-Isoleucine + Nicotinamide adenine dinucleotide <=> H+ + Nicotinamide adenine dinucleotide - reduced + Ammonium + R 2 Oxo 3 methylpentanoate  (cytosol)
   Genes: WP_072941182.1

5. Imidazole glycerol 3 phosphate synthase, EC 2.4.2.-, 4.1.3.-, 4.3.2.
   L-Glutamine + 5-[(5-phospho-1-deoxyribulos-1-ylamino)methylideneamino]-1-(5-phosphoribosyl)imidazole-4-carboxamide => 5-Amino-1-(5-Phospho-D-ribosyl)imidazole-4-carboxamide + D-erythro-1-(Imidazol-4-yl)glycerol 3-phosphate + L-Glutamate + 2 H+  (cytosol)
   Genes: WP_072943088.1

6. Imidazolonepropionase, EC 3.5.2, 3.5.2.7
   H2O + 4-Imidazolone-5-propanoate => N-Formimidoyl-L-glutamate  (cytosol)
   Genes: WP_072946052.1

7. Methylmalonate semialdehyde dehydrogenase  acylating
   Coenzyme A + Nicotinamide adenine dinucleotide + S Methylmalonate semialdehyde => CO2 + Nicotinamide adenine dinucleotide - reduced + Propanoyl-CoA  (cytosol)

8. O succinylhomoserine lyase  methanethiol, EC 4.2.99.9
   O-Succinyl-L-homoserine + Methanethiol => H+ + L-Methionine + Succinate  (cytosol)

9. L methionine S oxide reductase  H2O2
   Hydrogen peroxide + L-Methionine => H2O + L Methionine S oxide  (cytosol)
   Genes: WP_072938225.1

10. L methionine S oxide reductase  trdrd, EC 1.8.4.13, 1.8.4.14
   Reduced thioredoxin + L Methionine S oxide => H2O + L-Methionine + Oxidized thioredoxin  (cytosol)
   Genes: WP_072938225.1

11. Tryptophanase  L cysteine, EC 4.4.1.1, 4.4.1.28, 4.4.1.8
   L-Cysteine + H2O => H+ + Hydrogen sulfide + Ammonium + Pyruvate  (cytosol)
   Genes: WP_072940746.1

Subsystem: Amino acids and related molecules